L-proline degradation into L-glutamate in Litoreibacter halocynthiae

Class: Amino-acid degradation. Proteins placed by automatic annotation (unreviewed entries).

Sub-pathway: L-glutamate from L-proline
Step 2 of 2: L-glutamate gamma-semialdehyde dehydrogenase (EC 1.2.1.88); proline dehydrogenase (EC 1.5.5.2). Genes: BDE40_1903 (A0A4R7LKH4)
  L-glutamate 5-semialdehyde + NAD(+) + H2O = L-glutamate + NADH + 2 H(+) [RHEA:30235]
  L-proline + a quinone = (S)-1-pyrroline-5-carboxylate + a quinol + H(+) [RHEA:23784]
